# Ribosome - Paracidovorax citrulli
KEGG pathway aav03010
Organism: Paracidovorax citrulli (Prokaryotes > Bacteria > Betaproteobacteria > Paracidovorax)
Genes are placed on KEGG's reference pathway by orthology. The organism may not use every step.
Class: Genetic Information Processing > Translation

Genes:
* Aave_R0006: 16S ribosomal RNA [K01977]
* Aave_R0055: 16S ribosomal RNA [K01977]
* Aave_R0065: 16S ribosomal RNA [K01977]
* Aave_R0009: 23S ribosomal RNA [K01980]
* Aave_R0052: 23S ribosomal RNA [K01980]
* Aave_R0062: 23S ribosomal RNA [K01980]
* Aave_R0010: 5S ribosomal RNA [K01985]
* Aave_R0051: 5S ribosomal RNA [K01985]
* Aave_R0061: 5S ribosomal RNA [K01985]
* Aave_3285: SSU ribosomal protein S1P [K02945]
* Aave_1823: SSU ribosomal protein S2P [K02967]
* Aave_0344: SSU ribosomal protein S3P [K02982]
* Aave_0625: SSU ribosomal protein S4P [K02986]
* Aave_0618: SSU ribosomal protein S5P [K02988]
* Aave_1228: SSU ribosomal protein S6P [K02990]
* Aave_0334: SSU ribosomal protein S7P [K02992]
* Aave_0615: SSU ribosomal protein S8P [K02994]
* Aave_4052: SSU ribosomal protein S9P [K02996]
* Aave_0337: SSU ribosomal protein S10P [K02946]
* Aave_0624: SSU ribosomal protein S11P [K02948]
* Aave_0333: SSU ribosomal protein S12P [K02950]
* Aave_0623: SSU ribosomal protein S13P [K02952]
* Aave_0614: SSU ribosomal protein S14P [K02954]
* Aave_1258: SSU ribosomal protein S15P [K02956]
* Aave_1884: SSU ribosomal protein S16P [K02959]
* Aave_0347: SSU ribosomal protein S17P [K02961]
* Aave_1230: SSU ribosomal protein S18P [K02963]
* Aave_0342: SSU ribosomal protein S19P [K02965]
* Aave_1167: SSU ribosomal protein S20P [K02968]
* Aave_2092: SSU ribosomal protein S21P [K02970]
* Aave_4534: LSU ribosomal protein L1P [K02863]
* Aave_0341: LSU ribosomal protein L2P [K02886]
* Aave_0338: LSU ribosomal protein L3P [K02906]
* Aave_0339: LSU ribosomal protein L4P [K02926]
* Aave_0613: LSU ribosomal protein L5P [K02931]
* Aave_0616: LSU ribosomal protein L6P [K02933]
* Aave_1231: LSU ribosomal protein L9P [K02939]
* Aave_4533: LSU ribosomal protein L10P [K02864]
* Aave_4535: LSU ribosomal protein L11P [K02867]
* Aave_4532: LSU ribosomal protein L12P [K02935]
* Aave_4053: LSU ribosomal protein L13P [K02871]
* Aave_0611: LSU ribosomal protein L14P [K02874]
* Aave_0620: LSU ribosomal protein L15P [K02876]
* Aave_0345: LSU ribosomal protein L16P [K02878]
* Aave_0627: LSU ribosomal protein L17P [K02879]
* Aave_0617: LSU ribosomal protein L18P [K02881]
* Aave_1887: LSU ribosomal protein L19P [K02884]
* Aave_2856: LSU ribosomal protein L20P [K02887]
* Aave_3675: LSU ribosomal protein L21P [K02888]
* Aave_0343: LSU ribosomal protein L22P [K02890]
* Aave_0340: LSU ribosomal protein L23P [K02892]
* Aave_0612: LSU ribosomal protein L24P [K02895]
* Aave_3611: LSU ribosomal protein L25P [K02897]
* Aave_3674: LSU ribosomal protein L27P [K02899]
* Aave_3428: LSU ribosomal protein L28P [K02902]
* Aave_0346: LSU ribosomal protein L29P [K02904]
* Aave_0619: LSU ribosomal protein L30P [K02907]
* Aave_2635: LSU ribosomal protein L31P [K02909]
* Aave_1181: LSU ribosomal protein L32P [K02911]
* Aave_3429: LSU ribosomal protein L33P [K02913]
* Aave_4796: LSU ribosomal protein L34P [K02914]
* Aave_2857: LSU ribosomal protein L35P [K02916]
* Aave_0622: LSU ribosomal protein L36P [K02919]
